# Protein modification > acetylation > NatB N-terminal acetylase complex > auxiliary component NAA25

Organism: Cucumis sativus
Source: MapMan bin assignment (MapMan store resource 536)

Genes assigned to this bin (1):
- csav3_6g015880

Identifier: 18.2.2.2
Parent bin: Protein modification > acetylation > NatB N-terminal acetylase complex
